UDP-N-acetyl-alpha-D-glucosamine biosynthesis in Polioptila caerulea

Class: Nucleotide-sugar biosynthesis. Proteins placed by automatic annotation (unreviewed entries).

Sub-pathway: N-acetyl-alpha-D-glucosamine 1-phosphate from alpha-D-glucosamine 6-phosphate (route I)
Step 1 of 2: glucosamine-phosphate N-acetyltransferase (EC 2.3.1.4). Genes: Gnpnat1 (POLCAE_R04418, A0A7K5E3H0)
  D-glucosamine 6-phosphate + acetyl-CoA = N-acetyl-D-glucosamine 6-phosphate + CoA + H(+) [RHEA:10292]
Step 2 of 2: phosphoacetylglucosamine mutase (EC 5.4.2.3). Genes: Pgm3 (POLCAE_R00624, A0A7K5ETE1)
  N-acetyl-alpha-D-glucosamine 1-phosphate = N-acetyl-D-glucosamine 6-phosphate [RHEA:23804]

Sub-pathway: alpha-D-glucosamine 6-phosphate from D-fructose 6-phosphate
Step 1 of 1: glutamine--fructose-6-phosphate transaminase (isomerizing) (EC 2.6.1.16). Genes: Gfpt2 (POLCAE_R07468, A0A7K5DUN6)
  D-fructose 6-phosphate + L-glutamine = D-glucosamine 6-phosphate + L-glutamate [RHEA:13237]
